Isopentenyl diphosphate biosynthesis via mevalonate pathway in Bipolaris zeicola 26-R-13

Class: Isoprenoid biosynthesis. Proteins placed by automatic annotation (unreviewed entries).

Sub-pathway: isopentenyl diphosphate from (R)-mevalonate
Step 1 of 3: mevalonate kinase (EC 2.7.1.36). Genes: COCCADRAFT_96681 (W6Y707)
  (R)-mevalonate + ATP = (R)-5-phosphomevalonate + ADP + H(+) [RHEA:17065]
Step 2 of 3: phosphomevalonate kinase (EC 2.7.4.2). Genes: COCCADRAFT_107784 (W6YCR7)
  (R)-5-phosphomevalonate + ATP = (R)-5-diphosphomevalonate + ADP [RHEA:16341]
Step 3 of 3: diphosphomevalonate decarboxylase (EC 4.1.1.33). Genes: COCCADRAFT_30615 (W6YA64)
  (R)-5-diphosphomevalonate + ATP = isopentenyl diphosphate + ADP + CO2 + phosphate [RHEA:23732]

Not placed at a step:
Other members. Genes: COCCADRAFT_10356 (W6XIF8)
